A KEGG organism pathway
Organism: Mesorhizobium maamorense (Prokaryotes > Bacteria > Alphaproteobacteria > Mesorhizobium)
Derived from the reference map by orthology, which does not show that the pathway is active here.
Only part of this genome's gene assignments is listed here.

## Reactions
Formamide => Ammonia. Formamide + H2O <=> Formate + Ammonia (R00524, EC 3.5.1.49). Catalysed by formamidase: ACIU1A_18785.
3-Cyano-L-alanine => gamma-Glutamyl-beta-cyanoalanine. 3-Cyano-L-alanine + L-Glutamate <=> gamma-Glutamyl-beta-cyanoalanine + H2O (R03970, EC 2.3.2.2). Catalysed by gamma-glutamyltranspeptidase / glutathione hydrolase: ggt (ACIU1A_28760), ggt (ACIU1A_32370).
3-Aminopropiononitrile => gamma-Glutamyl-beta-aminopropiononitrile. 3-Aminopropiononitrile + L-Glutamate <=> gamma-Glutamyl-beta-aminopropiononitrile + H2O (R03971, EC 2.3.2.2). Catalysed by gamma-glutamyltranspeptidase / glutathione hydrolase: ggt.
Glycine <=> L-Serine. 5,10-Methylenetetrahydrofolate + Glycine + H2O <=> Tetrahydrofolate + L-Serine (R00945, EC 2.1.2.1). Catalysed by glycine hydroxymethyltransferase: glyA (ACIU1A_02105).

This pathway is Cyanoamino acid metabolism - Mesorhizobium maamorense.
KEGG pathway meor00460
Class: Metabolism > Metabolism of other amino acids
